Ribosome 50S subunit in Haloarcula marismortui ATCC 43049

Genome GCF_000011085.1 (Euryarchaeota); 18 of 33 orthologous groups present.

- RplA, Ribosomal protein L1 (COG0081): RR_RS10275 (WP_004957040.1, 212 aa)
- RplB, Ribosomal protein L2 (COG0090): RR_RS11185 (WP_004957415.1, 240 aa)
- RplC, Ribosomal protein L3 (COG0087): RR_RS11200 (WP_004957423.1, 338 aa)
- RplD, Ribosomal protein L4 (COG0088): RR_RS11195 (WP_004957420.1, 246 aa)
- RplE, Ribosomal protein L5 (COG0094): RR_RS11135 (WP_004957391.1, 177 aa)
- RplF, Ribosomal protein L6P/L9E (COG0097): RR_RS11120 (WP_011223740.1, 178 aa)
- RplJ, Ribosomal protein L10 (COG0244): RR_RS10280 (WP_011223609.1, 348 aa)
- RplK, Ribosomal protein L11 (COG0080): RR_RS10270 (WP_011223608.1, 162 aa)
- RplM, Ribosomal protein L13 (COG0102): RR_RS04320 (WP_004593558.1, 145 aa)
- RplN, Ribosomal protein L14 (COG0093): RR_RS11150 (WP_004516961.1, 132 aa)
- RplO, Ribosomal protein L15 (COG0200): RR_RS11090 (WP_011223737.1, 165 aa)
- RplP, Ribosomal protein L16/L10AE (COG0197): RR_RS14520 (WP_007189393.1, 177 aa)
- RplR, Ribosomal protein L18 (COG0256): RR_RS11105 (WP_011223738.1, 187 aa)
- RplV, Ribosomal protein L22 (COG0091): RR_RS11175 (WP_011223742.1, 155 aa)
- RplW, Ribosomal protein L23 (COG0089): RR_RS11190 (WP_004591553.1, 85 aa)
- RplX, Ribosomal protein L24 (COG0198): RR_RS11145 (WP_004957398.1, 120 aa)
- RpmC, Ribosomal protein L29 (COG0255): RR_RS11165 (WP_004516964.1, 71 aa)
- RpmD, Ribosomal protein L30/L7E (COG1841): RR_RS11095 (WP_004957369.1, 154 aa)
Not found in this genome: RplI (COG0359), RplL (COG0222), RplQ (COG0203), RplS (COG0335), RplT (COG0292), RplU (COG0261), RplY (COG1825), RpmA (COG0211), RpmB (COG0227), RpmE (COG0254), RpmF (COG0333), RpmG (COG0267), RpmH (COG0230), RpmI (COG0291), RpmJ (COG0257)
